AGORA2 Shigella flexneri 5a str M90T: Starch and sucrose metabolism
Organism: Shigella flexneri 5a str M90T
20 reactions and 19 genes.

1. Amylomaltase (maltotriose) (AMALT1), EC 2.4.1.25
   Maltose + maltotriose → D-glucose + Maltotetraose  (cytosol)
   Genes: Shigella_flexneri_5a_str_M90T__.RAST.CDS.4645

2. Maltose phosphorylase (MLTP4), EC 2.4.1.8
   Maltose + phosphate ⇌ beta D-Glucose 1-phosphate + D-glucose  (cytosol)
   Genes: Shigella_flexneri_5a_str_M90T__.RAST.CDS.2035 and Shigella_flexneri_5a_str_M90T__.RAST.CDS.2035

3. alpha,alpha-Trehalose:orthophosphate beta-D-glucosyltransferase (TREGLUDR2), EC 2.4.1.64
   phosphate + Trehalose ⇌ beta D-Glucose 1-phosphate + D-glucose  (cytosol)
   Genes: Shigella_flexneri_5a_str_M90T__.RAST.CDS.2035 and Shigella_flexneri_5a_str_M90T__.RAST.CDS.2035

4. Amylomaltase (maltotetraose) (AMALT2), EC 2.4.1.25
   Maltose + Maltotetraose → D-glucose + maltopentaose  (cytosol)
   Genes: Shigella_flexneri_5a_str_M90T__.RAST.CDS.4645

5. Amylomaltase (maltopentaose) (AMALT3), EC 2.4.1.25
   Maltose + maltopentaose → D-glucose + Maltohexaose  (cytosol)
   Genes: Shigella_flexneri_5a_str_M90T__.RAST.CDS.4645

6. Amylomaltase (maltohexaose) (AMALT4), EC 2.4.1.25
   Maltose + Maltohexaose → D-glucose + maltoheptaose  (cytosol)
   Genes: Shigella_flexneri_5a_str_M90T__.RAST.CDS.4645

7. Maltodextrin phosphorylase (maltoheptaose) (MLTP3), EC 2.4.1.1
   maltoheptaose + phosphate ⇌ D-Glucose 1-phosphate + Maltohexaose  (cytosol)
   Genes: Shigella_flexneri_5a_str_M90T__.RAST.CDS.4644

8. Maltodextrin phosphorylase (maltopentaose) (MLTP1), EC 2.4.1.1
   maltopentaose + phosphate ⇌ D-Glucose 1-phosphate + Maltotetraose  (cytosol)
   Genes: Shigella_flexneri_5a_str_M90T__.RAST.CDS.4644

9. Maltodextrin phosphorylase (maltohexaose) (MLTP2), EC 2.4.1.1
   Maltohexaose + phosphate ⇌ D-Glucose 1-phosphate + maltopentaose  (cytosol)
   Genes: Shigella_flexneri_5a_str_M90T__.RAST.CDS.4644

10. 1,4-beta-D-Glucan glucohydrolase, reversible (BGLAr), EC 3.2.1.21
   cellobiose + H2O ⇌ 2 beta D-glucose  (cytosol)
   Genes: Shigella_flexneri_5a_str_M90T__.RAST.CDS.1024

11. glycogen synthase (ADPGlc) (GLCS1), EC 2.4.1.21
   ADP alpha-D-glucoside(2-) → ADP + Glycogen + H+  (cytosol)
   Genes: Shigella_flexneri_5a_str_M90T__.RAST.CDS.4632

12. glycogen phosphorylase (GLCP)
   Glycogen + phosphate → D-Glucose 1-phosphate  (cytosol)
   Genes: Shigella_flexneri_5a_str_M90T__.RAST.CDS.4644 or Shigella_flexneri_5a_str_M90T__.RAST.CDS.4633

13. Alpha-Glucosidase (MALT), EC 3.2.1.20
   H2O + Maltose → 2 D-glucose  (cytosol)
   Genes: Shigella_flexneri_5a_str_M90T__.RAST.CDS.3146

14. maltose-6-phosphate hydrolase (MALT6PH), EC 3.2.1.122
   H2O + Maltose 6-phosphate → D-Glucose 6-phosphate + D-glucose  (cytosol)
   Genes: Shigella_flexneri_5a_str_M90T__.RAST.CDS.4213 or Shigella_flexneri_5a_str_M90T__.RAST.CDS.4212 or Shigella_flexneri_5a_str_M90T__.RAST.CDS.4214

15. alpha,alpha-trehalose-phosphate synthase (UDP-forming) (TRE6PS), EC 2.4.1.15
   D-Glucose 6-phosphate + UDPglucose → H+ + alpha,alpha-Trehalose 6-phosphate + UDP  (cytosol)
   Genes: Shigella_flexneri_5a_str_M90T__.RAST.CDS.1326 or Shigella_flexneri_5a_str_M90T__.RAST.CDS.1327

16. trehalose-6-phosphate hydrolase (TRE6PH), EC 3.2.1.93
   H2O + alpha,alpha-Trehalose 6-phosphate → D-Glucose 6-phosphate + D-glucose  (cytosol)
   Genes: Shigella_flexneri_5a_str_M90T__.RAST.CDS.3757

17. trehalose-phosphatase (TRE6PP), EC 3.1.3.12
   H2O + alpha,alpha-Trehalose 6-phosphate → phosphate + Trehalose  (cytosol)
   Genes: Shigella_flexneri_5a_str_M90T__.RAST.CDS.1325

18. Alpha, Alpha-Trehalase (TREH), EC 3.2.1.28
   H2O + Trehalose → 2 D-glucose  (cytosol)
   Genes: Shigella_flexneri_5a_str_M90T__.RAST.CDS.2171 or Shigella_flexneri_5a_str_M90T__.RAST.CDS.4477

19. maltose O-acetyltransferase (MALTATr), EC 2.3.1.79
   Acetyl-CoA + Maltose ⇌ Acetyl-maltose + CoA  (cytosol)
   Genes: Shigella_flexneri_5a_str_M90T__.RAST.CDS.3072

20. UDPglucose Pyrophosphohydrolase (UDPGP), EC 3.6.1.45, 3.6.1.8, 3.6.1.9
   H2O + UDPglucose → D-Glucose 1-phosphate + 2 H+ + UMP  (cytosol)
   Genes: Shigella_flexneri_5a_str_M90T__.RAST.CDS.5175 or Shigella_flexneri_5a_str_M90T__.RAST.CDS.3051

Genes: Shigella_flexneri_5a_str_M90T__.RAST.CDS.4645, Shigella_flexneri_5a_str_M90T__.RAST.CDS.1024, Shigella_flexneri_5a_str_M90T__.RAST.CDS.4644, Shigella_flexneri_5a_str_M90T__.RAST.CDS.4633, Shigella_flexneri_5a_str_M90T__.RAST.CDS.4632, Shigella_flexneri_5a_str_M90T__.RAST.CDS.3146, Shigella_flexneri_5a_str_M90T__.RAST.CDS.4213, Shigella_flexneri_5a_str_M90T__.RAST.CDS.4212, Shigella_flexneri_5a_str_M90T__.RAST.CDS.4214, Shigella_flexneri_5a_str_M90T__.RAST.CDS.3072, Shigella_flexneri_5a_str_M90T__.RAST.CDS.2035, Shigella_flexneri_5a_str_M90T__.RAST.CDS.3757, Shigella_flexneri_5a_str_M90T__.RAST.CDS.1325, Shigella_flexneri_5a_str_M90T__.RAST.CDS.1326, Shigella_flexneri_5a_str_M90T__.RAST.CDS.1327, Shigella_flexneri_5a_str_M90T__.RAST.CDS.2171, Shigella_flexneri_5a_str_M90T__.RAST.CDS.4477, Shigella_flexneri_5a_str_M90T__.RAST.CDS.5175, Shigella_flexneri_5a_str_M90T__.RAST.CDS.3051